Organism: Streptomyces hoynatensis. Proteins placed by automatic annotation (unreviewed entries).

Sub-pathway: D-glyceraldehyde 3-phosphate and beta-D-fructose 6-phosphate from D-ribose 5-phosphate and D-xylulose 5-phosphate (non-oxidative stage)
Step 2 of 3: transaldolase (EC 2.2.1.2). Genes: tal (D7294_19365, A0A3A9YVP9), tal (D7294_13405, A0A3A9Z3K0)
  D-sedoheptulose 7-phosphate + D-glyceraldehyde 3-phosphate = D-erythrose 4-phosphate + beta-D-fructose 6-phosphate [RHEA:17053]

Sub-pathway: D-ribulose 5-phosphate from D-glucose 6-phosphate (oxidative stage)
Step 1 of 3: glucose-6-phosphate dehydrogenase (NADP(+)) (EC 1.1.1.49); glucose-6-phosphate dehydrogenase [NAD(P)(+)] (EC 1.1.1.363). Genes: zwf (D7294_13400, A0A3A9Z2D3)
  D-glucose 6-phosphate + NADP(+) = 6-phospho-D-glucono-1,5-lactone + NADPH + H(+) [RHEA:15841]
Step 2 of 3: 6-phosphogluconolactonase (EC 3.1.1.31). Genes: pgl (D7294_13390, A0A3A9Z1V5)
  6-phospho-D-glucono-1,5-lactone + H2O = 6-phospho-D-gluconate + H(+) [RHEA:12556]
Step 3 of 3: phosphogluconate dehydrogenase (NADP(+)-dependent, decarboxylating) (EC 1.1.1.44). Genes: gndA (D7294_16125, A0A3A9YZ02)
  6-phospho-D-gluconate + NADP(+) = D-ribulose 5-phosphate + CO2 + NADPH [RHEA:10116]

Pathway: pentose phosphate pathway (carbohydrate degradation) in Streptomyces hoynatensis.
